Protein biosynthesis > ribosome biogenesis > large ribosomal subunit (LSU) > LSU processome > pre-60S ribosomal subunit nuclear export > export factor (MRT4)
Panicum hallii, MapMan bin assignment (PLAZA 5.0)

Identifier: 17.1.2.2.2.6
Parent bin: Protein biosynthesis > ribosome biogenesis > large ribosomal subunit (LSU) > LSU processome > pre-60S ribosomal subunit nuclear export

Genes assigned to this bin (3):
- Pahal.3G001600
- Pahal.8G002200
- Pahal.J019900
